Organism: Paraburkholderia polaris. Proteins placed by automatic annotation (unreviewed entries).

Sub-pathway: glutaryl-CoA from L-lysine
Step 6 of 6: dihydrolipoyllysine-residue succinyltransferase (EC 2.3.1.61). Genes: odhB (HHL24_24190, A0A848IF48)
  N(6)-[(R)-dihydrolipoyl]-L-lysyl-[protein] + succinyl-CoA = N(6)-[(R)-S(8)-succinyldihydrolipoyl]-L-lysyl-[protein] + CoA [RHEA:15213]

Pathway: L-lysine degradation via saccharopine pathway (amino-acid degradation) in Paraburkholderia polaris.
